Gluconeogenesis in Dictyoglomus thermophilum H-6-12 ATCC 35947

Genome GCF_000020965.1 (Other_Bacteria); 2 of 6 orthologous groups present.

- PpsA, Phosphoenolpyruvate synthase/pyruvate phosphate dikinase (COG0574; EC 2.7.9.1;EC 2.7.9.2): DICTH_RS05785 (WP_012548733.1, 889 aa)
  pyruvate + phosphate + ATP = phosphoenolpyruvate + AMP + diphosphate + H(+); pyruvate + ATP + H2O = phosphoenolpyruvate + AMP + phosphate + 2 H(+)
- SuhB, Archaeal fructose-1,6-bisphosphatase (COG0483; EC 3.1.3.11): DICTH_RS03580 (WP_012547484.1, 265 aa)
  beta-D-fructose 1,6-bisphosphate + H2O = beta-D-fructose 6-phosphate + phosphate
Not found in this genome: PckA (COG1866), PckG (COG1274), Fbp (COG0158), FbpC (COG3855)
